S-adenosyl-L-methionine biosynthesis in Fulvimarina endophytica

Class: Amino-acid biosynthesis. Proteins placed by automatic annotation (unreviewed entries).

Other members. Genes: DYI37_13300 (A0A371X123)
